L-proline degradation into L-glutamate in Ruegeria marina

Class: Amino-acid degradation. Proteins placed by automatic annotation (unreviewed entries).

Sub-pathway: L-glutamate from L-proline
Step 2 of 2: L-glutamate gamma-semialdehyde dehydrogenase (EC 1.2.1.88); proline dehydrogenase (EC 1.5.5.2). Genes: SAMN04488239_106203 (A0A1G6TVV5)
  L-glutamate 5-semialdehyde + NAD(+) + H2O = L-glutamate + NADH + 2 H(+) [RHEA:30235]
  L-proline + a quinone = (S)-1-pyrroline-5-carboxylate + a quinol + H(+) [RHEA:23784]
